Phosphonate and phosphinate metabolism in Nectria haematococca (strain 77-13-4 / ATCC MYA-4622 / FGSC 9596 / MPVI)
Subsystem of Path2Models BMID000000141329, a genome-scale metabolic model of Nectria haematococca (strain 77-13-4 / ATCC MYA-4622 / FGSC 9596 / MPVI). It holds 1 reaction and 1 gene.
The model assigns no subsystems; reactions are grouped by the KEGG pathway of their KEGG reaction, so a group may be only a fragment of its pathway. Arrows are two-way because the pipeline did not curate directions.

reaction | equation | compartment | EC | gene rule | PMID
CTP:ethanolamine-phosphate cytidylyltransferase | H(+) + diphosphate(3-) + CMP-2-aminoethylphosphonate <=> (2-aminoethyl)phosphonic acid zwitterion + CTP(3-) | intracellular | 2.7.7.14 | NECHADRAFT_95867 | -